Nitrate reduction (denitrification) in Flavobacterium rhamnosiphilum

Class: Nitrogen metabolism. Proteins placed by automatic annotation (unreviewed entries).

Sub-pathway: dinitrogen from nitrate
Step 2 of 4: nitrite reductase (NO-forming) (EC 1.7.2.1). Genes: nirK (E0I26_06890, A0A4R5F9V2)
  nitric oxide + Fe(III)-[cytochrome c] + H2O = Fe(II)-[cytochrome c] + nitrite + 2 H(+) [RHEA:15233]
